Organism: Capra hircus. Proteins placed by automatic annotation (unreviewed entries).

Sub-pathway: AMP from adenine
Step 1 of 1: adenine phosphoribosyltransferase (EC 2.4.2.7). Genes: APRT (A0A452F5W4)
  AMP + diphosphate = 5-phospho-alpha-D-ribose 1-diphosphate + adenine [RHEA:16609]

Sub-pathway: AMP from adenosine
Step 1 of 1: adenosine kinase (EC 2.7.1.20). Genes: ADK (A0A452DJZ4)
  adenosine + ATP = AMP + ADP + H(+) [RHEA:20824]

Pathway: AMP biosynthesis via salvage pathway (purine metabolism) in Capra hircus.
